Organism: Pseudoalteromonas rubra. Proteins placed by automatic annotation (unreviewed entries).

Sub-pathway: agmatine from L-arginine
Step 1 of 1: arginine decarboxylase (EC 4.1.1.19). Genes: speA (TW77_18400, A0A0F4QH61)
  L-arginine + H(+) = agmatine + CO2 [RHEA:17641]

Pathway: agmatine biosynthesis (amine and polyamine biosynthesis) in Pseudoalteromonas rubra.
